L-methionine biosynthesis via de novo pathway in Aphanothece hegewaldii CCALA 016

Class: Amino-acid biosynthesis. Proteins placed by automatic annotation (unreviewed entries).

Sub-pathway: L-homoserine from L-aspartate
Step 1 of 3: aspartate kinase (EC 2.7.2.4). Genes: C7H19_14410 (A0A2T1LWA0)
  L-aspartate + ATP = 4-phospho-L-aspartate + ADP [RHEA:23776]
Step 2 of 3: aspartate-semialdehyde dehydrogenase (EC 1.2.1.11). Genes: asd (C7H19_22580, A0A2T1LRQ1)
  L-aspartate 4-semialdehyde + phosphate + NADP(+) = 4-phospho-L-aspartate + NADPH + H(+) [RHEA:24284]
Step 3 of 3: homoserine dehydrogenase (EC 1.1.1.3). Genes: C7H19_17225 (A0A2T1LUQ6)
  L-homoserine + NADP(+) = L-aspartate 4-semialdehyde + NADPH + H(+) [RHEA:15761]

Sub-pathway: L-methionine from L-homocysteine (MetH route)
Step 1 of 1: methionine synthase (EC 2.1.1.13). Genes: metH (C7H19_02665, A0A2T1M2J5)
  (6S)-5-methyl-5,6,7,8-tetrahydrofolate + L-homocysteine = (6S)-5,6,7,8-tetrahydrofolate + L-methionine [RHEA:11172]
